Hexose metabolism in Sporosarcina pasteurii

Class: Carbohydrate metabolism. Proteins placed by automatic annotation (unreviewed entries).

Member: aldose 1-epimerase (EC 5.1.3.3). Genes: mro (NCTC4822_00675, A0A380BDI7)
  alpha-D-glucose = beta-D-glucose [RHEA:10264]
